A KEGG organism pathway
Organism: Subtercola sp. PAMC28395 (Prokaryotes > Bacteria > Actinomycetota > Subtercola)
Projected from a reference pathway through KEGG orthologs, so not all of it need apply to this organism.

## Reaction sequence 1
1) GTP => 2,5-Diamino-6-(5-phospho-D-ribosylamino)pyrimidin-4(3H)-one. GTP + 4 H2O <=> Formate + 2,5-Diamino-6-(5-phospho-D-ribosylamino)pyrimidin-4(3H)-one + 2 Orthophosphate (R00425, EC 3.5.4.25). Catalysed by 3,4-dihydroxy 2-butanone 4-phosphate synthase / GTP cyclohydrolase II: ribA (KPL76_06405).
2) 2,5-Diamino-6-(5-phospho-D-ribosylamino)pyrimidin-4(3H)-one => 5-Amino-6-(5'-phosphoribosylamino)uracil. 2,5-Diamino-6-(5-phospho-D-ribosylamino)pyrimidin-4(3H)-one + H2O <=> 5-Amino-6-(5'-phosphoribosylamino)uracil + Ammonia (R03459, EC 3.5.4.26). Catalysed by diaminohydroxyphosphoribosylaminopyrimidine deaminase / 5-amino-6-(5-phosphoribosylamino)uracil reductase: ribD (KPL76_06415).
3) 5-Amino-6-(5'-phosphoribosylamino)uracil => 5-Amino-6-(5'-phospho-D-ribitylamino)uracil. 5-Amino-6-(5'-phospho-D-ribitylamino)uracil + NADP+ <=> 5-Amino-6-(5'-phosphoribosylamino)uracil + NADPH + H+ (R03458, EC 1.1.1.193). Catalysed by diaminohydroxyphosphoribosylaminopyrimidine deaminase / 5-amino-6-(5-phosphoribosylamino)uracil reductase: ribD.
4) 5-Amino-6-(5'-phospho-D-ribitylamino)uracil => 5-Amino-6-(1-D-ribitylamino)uracil. 5-Amino-6-(5'-phospho-D-ribitylamino)uracil + H2O <=> 5-Amino-6-(1-D-ribitylamino)uracil + Orthophosphate (R07280, EC 3.1.3.104). Catalysed by 5-amino-6-(5-phospho-D-ribitylamino)uracil phosphatase: KPL76_03995.
5) New starting compound: D-Ribulose 5-phosphate => L-3,4-Dihydroxybutan-2-one 4-phosphate. D-Ribulose 5-phosphate <=> L-3,4-Dihydroxybutan-2-one 4-phosphate + Formate (R07281, EC 4.1.99.12). Catalysed by 3,4-dihydroxy 2-butanone 4-phosphate synthase / GTP cyclohydrolase II: ribA.
6) 5-Amino-6-(1-D-ribitylamino)uracil + L-3,4-Dihydroxybutan-2-one 4-phosphate => 6,7-Dimethyl-8-(D-ribityl)lumazine. 5-Amino-6-(1-D-ribitylamino)uracil + L-3,4-Dihydroxybutan-2-one 4-phosphate <=> 6,7-Dimethyl-8-(D-ribityl)lumazine + 2 H2O + Orthophosphate (R04457, EC 2.5.1.78). Catalysed by 6,7-dimethyl-8-ribityllumazine synthase: ribH (KPL76_06400).
7) 6,7-Dimethyl-8-(D-ribityl)lumazine => Riboflavin. 2 6,7-Dimethyl-8-(D-ribityl)lumazine <=> Riboflavin + 5-Amino-6-(1-D-ribitylamino)uracil (R00066, EC 2.5.1.9). Catalysed by riboflavin synthase: KPL76_06410.
8) Riboflavin => FMN. ATP + Riboflavin <=> ADP + FMN (R00549, EC 2.7.1.26). Catalysed by riboflavin kinase / FMN adenylyltransferase: KPL76_12470.
9) FMN => FAD. ATP + FMN <=> Diphosphate + FAD (R00161, EC 2.7.7.2). Catalysed by riboflavin kinase / FMN adenylyltransferase: KPL76_12470.

## Further reactions
* FMN => Reduced FMN. Reduced FMN + NADP+ <=> FMN + NADPH + H+ (R05706, EC 1.5.1.38). Catalysed by FMN reductase: KPL76_05635.

## Compounds on the reference map, across all species
FAD; GTP; FMN; D-Ribulose 5-phosphate; Dimethylallyl diphosphate; Riboflavin; Ribitol; Reduced riboflavin; 5-Amino-6-(5'-phosphoribosylamino)uracil; 2,5-Diamino-6-(5-phospho-D-ribosylamino)pyrimidin-4(3H)-one; FADH2; Prenol; Lumichrome; Reduced FMN; Dimethylbenzimidazole; 6,7-Dimethyl-8-(D-ribityl)lumazine; 5-Amino-6-(5'-phospho-D-ribitylamino)uracil; 5-Amino-6-(1-D-ribitylamino)uracil; 7-Hydroxy-6-methyl-8-ribityllumazine; L-3,4-Dihydroxybutan-2-one 4-phosphate; 2-Amino-5-formylamino-6-(5-phospho-D-ribosylamino)pyrimidin-4(3H)-one; 2,5-Diamino-6-(5-phospho-D-ribitylamino)pyrimidin-4(3H)-one; Dimethylallyl phosphate; Prenylated FMNH2

The pathway described above: Riboflavin metabolism - Subtercola sp. PAMC28395
KEGG pathway subt00740
Class: Metabolism > Metabolism of cofactors and vitamins

## Modules complete in this genome
* Riboflavin biosynthesis, plants and bacteria, GTP => riboflavin/FMN/FAD (M00125)

## Related pathways
* Pentose phosphate pathway; Pentose and glucuronate interconversions; Purine metabolism; Porphyrin metabolism; Terpenoid backbone biosynthesis
